A KEGG organism pathway
Organism: Colletotrichum fioriniae (Eukaryotes > Fungi > Ascomycetes > Sordariomycetes)
Projected from a reference pathway through KEGG orthologs, so not all of it need apply to this organism.

[Reaction sequence 1]
1) D-Fructose 6-phosphate => D-Glucosamine 6-phosphate. L-Glutamine + D-Fructose 6-phosphate <=> L-Glutamate + D-Glucosamine 6-phosphate (R00768, EC 2.6.1.16). Catalysed by glutamine---fructose-6-phosphate transaminase (isomerizing): CFIO01_02966.
2) D-Glucosamine 6-phosphate => N-Acetyl-D-glucosamine 6-phosphate. Acetyl-CoA + D-Glucosamine 6-phosphate <=> CoA + N-Acetyl-D-glucosamine 6-phosphate (R02058, EC 2.3.1.4). Catalysed by glucosamine-phosphate N-acetyltransferase: CFIO01_08029.
3) N-Acetyl-D-glucosamine 6-phosphate <=> N-Acetyl-alpha-D-glucosamine 1-phosphate (R08193, EC 5.4.2.3). Catalysed by phosphoacetylglucosamine mutase: CFIO01_11133.
4) N-Acetyl-alpha-D-glucosamine 1-phosphate => UDP-N-acetyl-alpha-D-glucosamine. UTP + N-Acetyl-alpha-D-glucosamine 1-phosphate <=> Diphosphate + UDP-N-acetyl-alpha-D-glucosamine (R00416, EC 2.7.7.23). Catalysed by UDP-N-acetylglucosamine/UDP-N-acetylgalactosamine diphosphorylase: CFIO01_08374.

[Reaction sequence 2]
1) D-Mannose => D-Mannose 6-phosphate. ATP + D-Mannose <=> ADP + D-Mannose 6-phosphate (R01326, EC 2.7.1.1). Catalysed by hexokinase: CFIO01_08237, CFIO01_13124, CFIO01_01262, CFIO01_13484.
2) D-Mannose 6-phosphate <=> D-Mannose 1-phosphate (R01818, EC 5.4.2.8). Catalysed by phosphomannomutase: CFIO01_13366.
3) D-Mannose 1-phosphate <=> GDP-mannose. GTP + D-Mannose 1-phosphate <=> Diphosphate + GDP-mannose (R00885, EC 2.7.7.13). Catalysed by mannose-1-phosphate guanylyltransferase: CFIO01_11521, CFIO01_00524.

[Reaction sequence 3]
1) alpha-D-Galactose => alpha-D-Galactose 1-phosphate. ATP + alpha-D-Galactose <=> ADP + alpha-D-Galactose 1-phosphate (R01092, EC 2.7.1.6). Catalysed by galactokinase: CFIO01_06799.
2) alpha-D-Galactose 1-phosphate <=> UDP-alpha-D-galactose. UDP-glucose + alpha-D-Galactose 1-phosphate <=> D-Glucose 1-phosphate + UDP-alpha-D-galactose (R00955, EC 2.7.7.12). Catalysed by UDPglucose--hexose-1-phosphate uridylyltransferase: CFIO01_00020.

[Reaction sequence 4 (genes listed for only part of it)]
1) alpha-D-Glucose => alpha-D-Glucose 6-phosphate. ATP + alpha-D-Glucose <=> ADP + alpha-D-Glucose 6-phosphate (R01786, EC 2.7.1.1). Catalysed by hexokinase: CFIO01_08237, CFIO01_13124, CFIO01_01262, CFIO01_13484.
2) alpha-D-Glucose 6-phosphate <=> D-Glucose 1-phosphate. D-Glucose 1-phosphate <=> alpha-D-Glucose 6-phosphate (R00959, EC 5.4.2.2). Catalysed by phosphoglucomutase: CFIO01_02021.
3) D-Glucose 1-phosphate <=> UDP-glucose. Reaction R00289. No gene is listed for this step.

[Further reactions]
  N-Acetyl-alpha-D-galactosamine 1-phosphate <=> UDP-N-acetyl-D-galactosamine. UTP + N-Acetyl-alpha-D-galactosamine 1-phosphate <=> Diphosphate + UDP-N-acetyl-D-galactosamine (R10183, EC 2.7.7.83). Catalysed by UDP-N-acetylglucosamine/UDP-N-acetylgalactosamine diphosphorylase: CFIO01_08374.
  UDP-glucose => UDP-glucuronate. UDP-glucose + H2O + 2 NAD+ <=> UDP-glucuronate + 2 NADH + 2 H+ (R00286, EC 1.1.1.22). Catalysed by UDPglucose 6-dehydrogenase: CFIO01_03916.
  D-Fructose 6-phosphate <=> D-Mannose 6-phosphate. D-Mannose 6-phosphate <=> D-Fructose 6-phosphate (R00772, EC 5.3.1.8). Catalysed by mannose-6-phosphate isomerase: CFIO01_13540, CFIO01_05643.
  UDP-glucose <=> UDP-alpha-D-galactose (R00291, EC 5.1.3.2). Catalysed by UDP-glucose 4-epimerase: CFIO01_00114.
  D-Glucosamine 6-phosphate => D-Fructose 6-phosphate. D-Glucosamine 6-phosphate + H2O <=> D-Fructose 6-phosphate + Ammonia (R00765, EC 3.5.99.6). Catalysed by glucosamine-6-phosphate deaminase: CFIO01_08238, CFIO01_01260.
  UDP-N-acetyl-alpha-D-glucosamine => Chitin. UDP-N-acetyl-alpha-D-glucosamine + Chitin <=> UDP + Chitin (R02335, EC 2.4.1.16). Catalysed by chitin synthase: CFIO01_12076, CFIO01_09839, CFIO01_12746, CFIO01_00474, CFIO01_00475, CFIO01_08989, CFIO01_03762, CFIO01_10504.
  Chitin => N-Acetyl-D-glucosamine. Chitin + H2O <=> N-Acetyl-D-glucosamine + Chitin (R01206, EC 3.2.1.14). Catalysed by chitinase: CFIO01_07177, CFIO01_03203, CFIO01_09322, CFIO01_00742, CFIO01_09953, CFIO01_03558, CFIO01_05755, CFIO01_05619, CFIO01_06875, CFIO01_10296, CFIO01_11106.
  N-Acetyl-D-glucosamine 6-phosphate => D-Glucosamine 6-phosphate. N-Acetyl-D-glucosamine 6-phosphate + H2O <=> D-Glucosamine 6-phosphate + Acetate (R02059, EC 3.5.1.25). Catalysed by N-acetylglucosamine-6-phosphate deacetylase: CFIO01_08239.
  D-Glucosamine => D-Glucosamine 6-phosphate. ATP + D-Glucosamine <=> ADP + D-Glucosamine 6-phosphate (R01961, EC 2.7.1.1). Catalysed by hexokinase: CFIO01_08237, CFIO01_13124, CFIO01_01262, CFIO01_13484.
  Chitin => Chitobiose. Chitin + H2O <=> Chitobiose + Chitin (R02334, EC 3.2.1.14). Catalysed by chitinase: CFIO01_07177, CFIO01_03203, CFIO01_09322, CFIO01_00742, CFIO01_09953, CFIO01_03558, CFIO01_05755, CFIO01_05619, CFIO01_06875, CFIO01_10296, CFIO01_11106.
  Chitobiose => N-Acetyl-D-glucosamine. Chitobiose + H2O <=> 2 N-Acetyl-D-glucosamine (R00022, EC 3.2.1.52). Catalysed by beta-N-acetylhexosaminidase: CFIO01_08240; hexosaminidase: CFIO01_03880, CFIO01_06216, CFIO01_12019.
  alpha-D-Glucose 6-phosphate <=> beta-D-Fructose 6-phosphate (R02740, EC 5.3.1.9). Catalysed by glucose-6-phosphate isomerase: CFIO01_03817.
  alpha-D-Glucose 6-phosphate <=> D-Fructose 6-phosphate (R13199, EC 5.3.1.9). Catalysed by glucose-6-phosphate isomerase: CFIO01_03817.
  1,4-beta-D-Xylan => D-Xylose. D-Xylose + 1,4-beta-D-Xylan <=> 1,4-beta-D-Xylan + H2O (R01433, EC 3.2.1.37). Catalysed by xylan 1,4-beta-xylosidase: CFIO01_01800; xylan 1,4-beta-xylosidase: CFIO01_06833.
  Arabinan => L-Arabinose. Arabinan + H2O <=> Arabinan + L-Arabinose (R01762, EC 3.2.1.55). Catalysed by alpha-L-arabinofuranosidase: CFIO01_08405, CFIO01_07408, CFIO01_09835, CFIO01_01765; non-reducing end alpha-L-arabinofuranosidase: CFIO01_03550.
  D-Fructose => D-Fructose 6-phosphate. ATP + D-Fructose <=> ADP + D-Fructose 6-phosphate (R00760, EC 2.7.1.1). Catalysed by hexokinase: CFIO01_08237, CFIO01_13124, CFIO01_01262, CFIO01_13484.

[Other genes on the map]
  CFIO01_12402: NADH-cytochrome b5 reductase 1 [K00326; EC 1.6.2.2]
  CFIO01_02067: oxidoreductase NAD-binding domain-containing protein [K00326; EC 1.6.2.2]
  CFIO01_01809: oxidoreductase NAD-binding domain-containing protein [K00326; EC 1.6.2.2]
  CFIO01_12789: oxidoreductase NAD-binding domain-containing protein [K00326; EC 1.6.2.2]
  CFIO01_04617: NAD dependent epimerase/dehydratase [K12451; EC 5.1.3.-, 1.1.1.-]

[Compounds on the reference map, across all species]
UDP-glucose; D-Glucose; UDP-N-acetyl-alpha-D-glucosamine; UDP-alpha-D-galactose; D-Fructose 6-phosphate; D-Fructose; GDP-mannose; D-Glucose 1-phosphate; CMP-N-acetylneuraminate; N-Acetyl-D-glucosamine; D-Mannose; UDP-glucuronate; D-Xylose; UDP-D-xylose; D-Glucuronate; UDP-N-acetyl-D-galactosamine; D-Arabinose; L-Arabinose; alpha-D-Glucose; N-Acetylneuraminate; D-Mannose 6-phosphate; GDP-L-fucose; D-Glucosamine; D-Galacturonate; D-Glucosamine 6-phosphate; N-Acetyl-D-glucosamine 6-phosphate; GDP-glucose; alpha-D-Galactose 1-phosphate; Chitin; ADP-glucose; CDP-glucose; UDP-D-galacturonate; D-Mannose 1-phosphate; N-Acetyl-D-mannosamine; alpha-D-Glucose 6-phosphate; Pectin; Chitosan; UDP-L-arabinose; GDP-D-mannuronate; alpha-D-Galactose; Ferricytochrome b5; Ferrocytochrome b5; L-Fucose; UDP-N-acetylmuramate; N-Acetyl-D-galactosamine; UDP-N-acetyl-D-mannosamine; CDP-4-dehydro-6-deoxy-D-glucose; GDP-4-dehydro-6-deoxy-D-mannose; UDP-apiose; Chitobiose; CDP-abequose; UDP-L-rhamnose; GDP-L-galactose; 1,4-beta-D-Xylan; Arabinan; N-Acetylmuramate; GDP-6-deoxy-D-talose; L-Fucose 1-phosphate; GDP-6-deoxy-D-mannose; N-Glycoloyl-neuraminate; CDP-3,6-dideoxy-D-glucose; CDP-3,6-dideoxy-D-mannose; CMP-N-glycoloylneuraminate; UDP-alpha-D-galactofuranose; beta-L-Arabinose 1-phosphate; 1-Phospho-alpha-D-galacturonate; UDP-4-dehydro-6-deoxy-D-glucose; N-Acetyl-D-mannosamine 6-phosphate; CDP-4-dehydro-3,6-dideoxy-D-glucose; N-Acetyl-alpha-D-glucosamine 1-phosphate; UDP-N-acetyl-2-amino-2-deoxy-D-glucuronate; UDP-2-acetamido-4-dehydro-2,6-dideoxyglucose; UDP-2-acetamido-4-amino-2,4,6-trideoxy-alpha-D-glucose; UDP-N-acetyl-3-(1-carboxyvinyl)-D-glucosamine; D-Glucuronate 1-phosphate; D-Glucosaminide; alpha-D-Glucosamine 1-phosphate; UDP-N-acetyl-D-mannosaminouronate; N-Acetylneuraminate 9-phosphate; D-Galactosamine 6-phosphate; UDP-6-sulfoquinovose; UDP-N-acetyl-D-galactosaminuronic acid; GDP-L-gulose; UDP-L-Ara4N; UDP-L-Ara4FN; UDP-L-Ara4O; Undecaprenyl phosphate alpha-L-Ara4FN; Undecaprenyl phosphate alpha-L-Ara4N; alpha-D-Arabinopyranose 1-phosphate; N-Acetylmuramic acid 6-phosphate; GDP-D-arabinopyranose; CDP-4-dehydro-3,6-dideoxy-D-glucose epimer; CDP-ascarylose; UDP-4-keto-rhamnose; N-Acetyl-alpha-D-galactosamine 1-phosphate; UDP-L-arabinofuranose; UDP-2,3-diacetamido-2,3-dideoxy-alpha-D-glucuronate; UDP-2,3-diacetamido-2,3-dideoxy-alpha-D-mannuronate; 1,6-Anhydro-N-acetyl-beta-muramate; UDP-2-acetamido-2,6-dideoxy-beta-L-arabino-hexos-4-ulose; UDP-4-amino-4,6-dideoxy-N-acetyl-beta-L-altrosamine; UDP-2,4-bis(acetamido)-2,4,6-trideoxy-beta-L-altropyranose; 2,4-Bis(acetamido)-2,4,6-trideoxy-beta-L-altropyranose; Pseudaminic acid; CMP-pseudaminic acid; UDP-N,N'-diacetylbacillosamine; UDP-2-acetamido-3-amino-2,3-dideoxy-alpha-D-glucuronate; UDP-2-acetamido-2-deoxy-alpha-D-ribo-hex-3-uluronate; N,N'-Diacetyllegionaminate; CMP-N,N'-diacetyllegionaminate; 2,4-Diacetamido-2,4,6-trideoxy-D-mannopyranose; GDP-4-amino-4,6-dideoxy-alpha-D-mannose; GDP-4-acetamido-4,6-dideoxy-alpha-D-mannose; 3-Deoxy-D-glycero-D-galacto-non-2-ulopyranosonate; N-Acetylmuramic acid alpha-1-phosphate; 3-Deoxy-D-glycero-D-galacto-non-2-ulopyranosonate 9-phosphate; CMP-3-deoxy-D-glycero-D-galacto-non-2-ulopyranosonate; alpha-D-Galactosamine 1-phosphate

Name of this pathway: Amino sugar and nucleotide sugar metabolism - Colletotrichum fioriniae
KEGG pathway cfj00520
Class: Metabolism > Carbohydrate metabolism

[Modules complete in this genome]
  UDP-Gal biosynthesis, Gal => UDP-Gal (M00554)
  UDP-GlcNAc biosynthesis, eukaryotes, Fru-6P => UDP-GlcNAc (M00892)
  UDP-Galf biosynthesis, UDP-Glc => UDP-Galf (M01004)
  GDP-Man biosynthesis, Man => GDP-Man (M01015)
  GDP-Man biosynthesis, Fru-6P => GDP-Man (M01000)

[Related pathways]
  Glycolysis / Gluconeogenesis; Pentose and glucuronate interconversions; Fructose and mannose metabolism; Galactose metabolism; Ascorbate and aldarate metabolism; Starch and sucrose metabolism; N-Glycan biosynthesis
